Organism: Oricola cellulosilytica. Proteins placed by automatic annotation (unreviewed entries).

Sub-pathway: IMP from 5-formamido-1-(5-phospho-D-ribosyl)imidazole-4-carboxamide
Step 1 of 1: IMP cyclohydrolase (EC 3.5.4.10); phosphoribosylaminoimidazolecarboxamide formyltransferase (EC 2.1.2.3). Genes: purH (E0D97_12200, A0A4R0PEQ2)
  IMP + H2O = 5-formamido-1-(5-phospho-D-ribosyl)imidazole-4-carboxamide [RHEA:18445]
  (6R)-10-formyltetrahydrofolate + 5-amino-1-(5-phospho-beta-D-ribosyl)imidazole-4-carboxamide = 5-formamido-1-(5-phospho-D-ribosyl)imidazole-4-carboxamide + (6S)-5,6,7,8-tetrahydrofolate [RHEA:22192]

Sub-pathway: N(1)-(5-phospho-D-ribosyl)glycinamide from 5-phospho-alpha-D-ribose 1-diphosphate
Step 1 of 2: amidophosphoribosyltransferase (EC 2.4.2.14). Genes: purF (E0D97_09420, A0A4R0PCZ3)
  5-phospho-beta-D-ribosylamine + L-glutamate + diphosphate = 5-phospho-alpha-D-ribose 1-diphosphate + L-glutamine + H2O [RHEA:14905]
Step 2 of 2: phosphoribosylamine--glycine ligase (EC 6.3.4.13). Genes: purD (E0D97_13185, A0A4R0PBV9)
  5-phospho-beta-D-ribosylamine + glycine + ATP = N(1)-(5-phospho-beta-D-ribosyl)glycinamide + ADP + phosphate + H(+) [RHEA:17453]

Sub-pathway: N(2)-formyl-N(1)-(5-phospho-D-ribosyl)glycinamide from N(1)-(5-phospho-D-ribosyl)glycinamide (10-formyl THF route)
Step 1 of 1: phosphoribosylglycinamide formyltransferase 1 (EC 2.1.2.2). Genes: purN (E0D97_09650, A0A4R0PEJ1)
  N(1)-(5-phospho-beta-D-ribosyl)glycinamide + (6R)-10-formyltetrahydrofolate = N(2)-formyl-N(1)-(5-phospho-beta-D-ribosyl)glycinamide + (6S)-5,6,7,8-tetrahydrofolate + H(+) [RHEA:15053]

Sub-pathway: 5-amino-1-(5-phospho-D-ribosyl)imidazole from N(2)-formyl-N(1)-(5-phospho-D-ribosyl)glycinamide
Step 1 of 2: phosphoribosylformylglycinamidine synthase (EC 6.3.5.3). Genes: purS (E0D97_10835, A0A4R0PBB0), purL (E0D97_10810, A0A4V2MNT9)
  N(2)-formyl-N(1)-(5-phospho-beta-D-ribosyl)glycinamide + L-glutamine + ATP + H2O = 2-formamido-N(1)-(5-O-phospho-beta-D-ribosyl)acetamidine + L-glutamate + ADP + phosphate + H(+) [RHEA:17129]
Step 1 of 2: phosphoribosylformylglycinamidine synthase (EC 6.3.5.3); glutaminase (EC 3.5.1.2). Genes: purQ (E0D97_10830, A0A4R0PBA7)
  N(2)-formyl-N(1)-(5-phospho-beta-D-ribosyl)glycinamide + L-glutamine + ATP + H2O = 2-formamido-N(1)-(5-O-phospho-beta-D-ribosyl)acetamidine + L-glutamate + ADP + phosphate + H(+) [RHEA:17129]
  L-glutamine + H2O = L-glutamate + NH4(+) [RHEA:15889]
Step 2 of 2: phosphoribosylformylglycinamidine cyclo-ligase (EC 6.3.3.1). Genes: purM (E0D97_09655, A0A4R0PC09)
  2-formamido-N(1)-(5-O-phospho-beta-D-ribosyl)acetamidine + ATP = 5-amino-1-(5-phospho-beta-D-ribosyl)imidazole + ADP + phosphate + H(+) [RHEA:23032]

Sub-pathway: 5-amino-1-(5-phospho-D-ribosyl)imidazole-4-carboxylate from 5-amino-1-(5-phospho-D-ribosyl)imidazole (N5-CAIR route)
Step 1 of 2: 5-(carboxyamino)imidazole ribonucleotide synthase (EC 6.3.4.18). Genes: purK (E0D97_17200, A0A4R0P4C8)
  5-amino-1-(5-phospho-beta-D-ribosyl)imidazole + hydrogencarbonate + ATP = 5-carboxyamino-1-(5-phospho-D-ribosyl)imidazole + ADP + phosphate + 2 H(+) [RHEA:19317]
Step 2 of 2: 5-(carboxyamino)imidazole ribonucleotide mutase (EC 5.4.99.18). Genes: purE (E0D97_17205, A0A4V2MN53)
  5-carboxyamino-1-(5-phospho-D-ribosyl)imidazole + H(+) = 5-amino-1-(5-phospho-D-ribosyl)imidazole-4-carboxylate [RHEA:13193]

Sub-pathway: 5-amino-1-(5-phospho-D-ribosyl)imidazole-4-carboxamide from 5-amino-1-(5-phospho-D-ribosyl)imidazole-4-carboxylate
Step 1 of 2: phosphoribosylaminoimidazolesuccinocarboxamide synthase (EC 6.3.2.6). Genes: purC (E0D97_10840, A0A4R0PDB1)
  5-amino-1-(5-phospho-D-ribosyl)imidazole-4-carboxylate + L-aspartate + ATP = (2S)-2-[5-amino-1-(5-phospho-beta-D-ribosyl)imidazole-4-carboxamido]succinate + ADP + phosphate + 2 H(+) [RHEA:22628]
Step 2 of 2: adenylosuccinate lyase (EC 4.3.2.2). Genes: E0D97_10870 (A0A4R0PDP8)
  N(6)-(1,2-dicarboxyethyl)-AMP = fumarate + AMP [RHEA:16853]
  (2S)-2-[5-amino-1-(5-phospho-beta-D-ribosyl)imidazole-4-carboxamido]succinate = 5-amino-1-(5-phospho-beta-D-ribosyl)imidazole-4-carboxamide + fumarate [RHEA:23920]

Pathway: IMP biosynthesis via de novo pathway (purine metabolism) in Oricola cellulosilytica.
